Purine nucleoside salvage in Amycolatopsis methanolica 239

Class: Purine metabolism. Proteins placed by automatic annotation (unreviewed entries).

Member: purine-nucleoside phosphorylase (EC 2.4.2.1). Genes: punA (AMETH_0849, A0A076MPP0)
  a purine 2'-deoxy-D-ribonucleoside + phosphate = a purine nucleobase + 2-deoxy-alpha-D-ribose 1-phosphate [RHEA:36431]
